# Benzoate degradation - Streptococcus porcinus
KEGG pathway spoc00362
Organism: Streptococcus porcinus (Prokaryotes > Bacteria > Bacilli > Streptococcus)
Genes are placed on KEGG's reference pathway by orthology. The organism may not use every step.
Class: Metabolism > Xenobiotics biodegradation and metabolism

Reactions:
2-Hydroxymuconate <=> gamma-Oxalocrotonate (R03966, EC 5.3.2.6). Catalysed by 4-oxalocrotonate tautomerase: xylH (NCTC10925_00984).
2-Carboxy-2,5-dihydro-5-oxofuran-2-acetate <=> 2-Oxo-2,3-dihydrofuran-5-acetate. 2-Carboxy-2,5-dihydro-5-oxofuran-2-acetate <=> 2-Oxo-2,3-dihydrofuran-5-acetate + CO2 (R03470, EC 4.1.1.44). Catalysed by 4-carboxymuconolactone decarboxylase: NCTC10925_00799.
(S)-3-Hydroxybutanoyl-CoA => Acetoacetyl-CoA. (S)-3-Hydroxybutanoyl-CoA + NADP+ <=> Acetoacetyl-CoA + NADPH + H+ (R01976, EC 1.1.1.157). Catalysed by 3-hydroxybutyryl-CoA dehydrogenase: paaH (NCTC10925_01637).
Glutaconyl-1-CoA => Crotonoyl-CoA. Glutaconyl-1-CoA <=> Crotonoyl-CoA + CO2 (R03028, EC 1.3.8.6, 7.2.4.5). Catalysed by carboxybiotin decarboxylase: oadB (NCTC10925_01697); glutaconyl-CoA/methylmalonyl-CoA decarboxylase subunit gamma: gcdC (NCTC10925_01698).
